Isopentenyl diphosphate biosynthesis via mevalonate pathway in Vagococcus acidifermentans

Class: Isoprenoid biosynthesis. Proteins placed by automatic annotation (unreviewed entries).

Other members. Genes: CBF27_04490 (A0A430AZF3), CBF27_04480 (A0A430AZH0)
